EPHA4
Organism: Pan troglodytes

Receptors in cell-cell communication lists:
1. EFNA1: listed by ConnectomeDB2025; inferred from the human pair; PMID 22568954
2. EFNA2: listed by ConnectomeDB2025; inferred from the human pair; PMID 22568954
3. EFNA3: listed by ConnectomeDB2025; inferred from the human pair; PMID 22568954
4. EFNA4: listed by ConnectomeDB2025; inferred from the human pair; PMID 22568954
5. EFNA5: listed by ConnectomeDB2025; inferred from the human pair; PMID 22568954, 23959867
6. EFNB1: listed by ConnectomeDB2025; inferred from the human pair; PMID 22568954
7. EFNB2: listed by ConnectomeDB2025; inferred from the human pair; PMID 22568954
8. EFNB3: listed by ConnectomeDB2025; inferred from the human pair; PMID 22568954